# Cell cycle organisation > germline development > male germ cell division

Organism: Lupinus albus
Source: MapMan bin assignment (PLAZA 5.0)

Cell cycle organisation > germline development > male germ cell division > transcription factor (DUO1) (2):
Lalb_Chr03g0033841 Lalb_Chr19g0131931

Cell cycle organisation > germline development > male germ cell division > regulatory factor (DAZ) (2):
- Lalb_Chr22g0352391
- Lalb_Chr22g0352401

Cell cycle organisation > germline development > male germ cell division > regulatory factor (DUO3) (1):
- Lalb_Chr20g0118631

Cell cycle organisation > germline development > male germ cell division > E3 ubiquitin protein ligase (APD) (3):
Lalb_Chr08g0245441, Lalb_Chr08g0245451, Lalb_Chr19g0124551

Identifier: 13.7.1
Parent bin: Cell cycle organisation > germline development
Child terms with annotated genes: Cell cycle organisation > germline development > male germ cell division > transcription factor (DUO1) (2); Cell cycle organisation > germline development > male germ cell division > regulatory factor (DAZ) (2); Cell cycle organisation > germline development > male germ cell division > regulatory factor (DUO3) (1); Cell cycle organisation > germline development > male germ cell division > E3 ubiquitin protein ligase (APD) (3)
